Menaquinone biosynthesis in Thiohalobacter thiocyanaticus FOKN1

Genome GCF_002356355.1 (Gammaproteobacteria); 3 of 12 orthologous groups present.

- MenH, 2-succinyl-6-hydroxy-2,4-cyclohexadiene-1-carboxylate synthase (COG0596; EC 4.2.99.20): CFK21_RS00180 (WP_096363563.1, 248 aa), CFK21_RS01625 (WP_096364095.1, 318 aa), CFK21_RS03395 (WP_096364778.1, 293 aa)
  5-enolpyruvoyl-6-hydroxy-2-succinyl-cyclohex-3-ene-1-carboxylate = (1R,6R)-6-hydroxy-2-succinyl-cyclohexa-2,4-diene-1-carboxylate + pyruvate
- MenE/FadK, O-succinylbenzoic acid-CoA ligase (COG0318; EC 6.2.1.26): CFK21_RS06230 (WP_231971572.1, 596 aa), CFK21_RS11950 (WP_096366869.1, 935 aa)
  2-succinylbenzoate + ATP + CoA = 2-succinylbenzoyl-CoA + AMP + diphosphate
- FadM, 1,4-dihydroxy-2-naphthoyl-CoA hydrolase (COG0824; EC 3.1.2.28): CFK21_RS05360 (WP_096365484.1, 139 aa)
  1,4-dihydroxy-2-naphthoyl-CoA + H2O = 1,4-dihydroxy-2-naphthoate + CoA + H(+)
Not found in this genome: MenF (COG1169), MenD (COG1165), MenC (COG1441), MenB (COG0447), MenA (COG1575), MqnA (COG1427), Add (COG1816), MtnN (COG0775), MqnD (COG2107)
